Organism: Macaca mulatta
Source: TargetScanHuman 8.0
Method: default predictions from seed matches in 3' UTRs; a lower score predicts stronger repression; sites lie in this species' sequence aligned to the human 3' UTR, and genes are matched by the human symbol

Cumulative weighted context++ score -0.4 or lower (73):
- KCNS1 (potassium voltage-gated channel modifier subfamily S member 1)
- PRR15L (proline rich 15 like)
- PHLPP2 (PH domain and leucine rich repeat protein phosphatase 2)
- DCTN2 (dynactin subunit 2)
- PURB (purine rich element binding protein B)
- ENKD1 (enkurin domain containing 1)
- FAM167A (family with sequence similarity 167 member A)
- CACHD1 (cache domain containing 1)
- SH3GL3 (SH3 domain containing GRB2 like 3, endophilin A3)
- KIAA1614 (KIAA1614)
- AURKA (aurora kinase A)
- PDGFRB (platelet derived growth factor receptor beta)
- MAFA (MAF bZIP transcription factor A)
- KIF2A (kinesin family member 2A)
- STRADB (STE20 related adaptor beta)
- ID3 (inhibitor of DNA binding 3)
- TCTA (T cell leukemia translocation altered)
- PEA15 (proliferation and apoptosis adaptor protein 15)
- DDI2 (DDI proteasomal shuttling factor 2)
- LMBR1L (limb development membrane protein 1 like)
- C12orf76
- SELENON (selenoprotein N)
- STARD3 (StAR related lipid transfer domain containing 3)
- MRPL3 (mitochondrial ribosomal protein L3)
- CMTM3 (CKLF like MARVEL transmembrane domain containing 3)
- FASLG (Fas ligand)
- MCRS1 (microspherule protein 1)
- SYT2 (synaptotagmin 2)
- BCL2L11 (BCL2 like 11)
- TSPAN14 (tetraspanin 14)
- BRPF3 (bromodomain and PHD finger containing 3)
- ELP6 (elongator acetyltransferase complex subunit 6)
- PRPS2 (phosphoribosyl pyrophosphate synthetase 2)
- AAR2 (AAR2 splicing factor)
- RSBN1L (round spermatid basic protein 1 like)
- CCT3 (chaperonin containing TCP1 subunit 3)
- RNF2 (ring finger protein 2)
- LRIG2 (leucine rich repeats and immunoglobulin like domains 2)
- GFER (growth factor, augmenter of liver regeneration)
- EFNA4 (ephrin A4)
- EIF3L (eukaryotic translation initiation factor 3 subunit L)
- SLCO3A1 (solute carrier organic anion transporter family member 3A1)
- IFFO2 (intermediate filament family orphan 2)
- HAUS5 (HAUS augmin like complex subunit 5)
- RAP1A (RAP1A, member of RAS oncogene family)
- NRSN2 (neurensin 2)
- EXT1 (exostosin glycosyltransferase 1)
- CRTC2 (CREB regulated transcription coactivator 2)
- TMEM234 (transmembrane protein 234)
- ZNF385D (zinc finger protein 385D)
- BBC3 (BCL2 binding component 3)
- FOXN4 (forkhead box N4)
- SNCB (synuclein beta)
- SHMT2 (serine hydroxymethyltransferase 2)
- ELP5 (elongator acetyltransferase complex subunit 5)
- HNRNPA1 (heterogeneous nuclear ribonucleoprotein A1)
- MRPL17 (mitochondrial ribosomal protein L17)
- MARCKSL1 (MARCKS like 1)
- AP1B1 (adaptor related protein complex 1 subunit beta 1)
- FBXL16 (F-box and leucine rich repeat protein 16)
- ISY1-RAB43
- SNX18 (sorting nexin 18)
- NEUROD4 (neuronal differentiation 4)
- ASB4 (ankyrin repeat and SOCS box containing 4)
- CYB561D1 (cytochrome b561 family member D1)
- RSC1A1 (regulator of solute carriers 1)
- RAB3IL1 (RAB3A interacting protein like 1)
- C22orf24
- TSPAN33 (tetraspanin 33)
- ZNF597 (zinc finger protein 597)
- CLCN6 (chloride voltage-gated channel 6)
- IL6 (interleukin 6)
- KXD1 (KxDL motif containing 1)

Score from -0.4 to -0.2 (138):
- AC012215.1
- ACACB (acetyl-CoA carboxylase beta)
- ADAT1 (adenosine deaminase tRNA specific 1)
- ADCYAP1R1 (ADCYAP receptor type I)
- ADGRB1 (adhesion G protein-coupled receptor B1)
- ADGRB2 (adhesion G protein-coupled receptor B2)
- AMOTL2 (angiomotin like 2)
- ANKRD10 (ankyrin repeat domain 10)
- ANKRD52 (ankyrin repeat domain 52)
- AP3S2 (adaptor related protein complex 3 subunit sigma 2)
- APBA1 (amyloid beta precursor protein binding family A member 1)
- APPL2 (adaptor protein, phosphotyrosine interacting with PH domain and leucine zipper 2)
- ARC (activity regulated cytoskeleton associated protein)
- ARHGAP19 (Rho GTPase activating protein 19)
- ARPC4 (actin related protein 2/3 complex subunit 4)
- ATP2A2 (ATPase sarcoplasmic/endoplasmic reticulum Ca2+ transporting 2)
- AVL9 (AVL9 cell migration associated)
- BCL2L13 (BCL2 like 13)
- BCL2L2 (BCL2 like 2)
- BPTF (bromodomain PHD finger transcription factor)
- C15orf32
- C15orf39
- CACNG4 (calcium voltage-gated channel auxiliary subunit gamma 4)
- CBFA2T2 (CBFA2/RUNX1 partner transcriptional co-repressor 2)
- CCDC180 (coiled-coil domain containing 180)
- CCDC69 (coiled-coil domain containing 69)
- CCDC97 (coiled-coil domain containing 97)
- CD5 (CD5 molecule)
- CDK17 (cyclin dependent kinase 17)
- CLCF1 (cardiotrophin like cytokine factor 1)
- CNIH4 (cornichon family AMPA receptor auxiliary protein 4)
- CNTNAP2 (contactin associated protein 2)
- CSNK1G1 (casein kinase 1 gamma 1)
- DCLRE1B (DNA cross-link repair 1B)
- DERL2 (derlin 2)
- DMRTA2 (DMRT like family A2)
- DNAH10OS
- EDNRA (endothelin receptor type A)
- EFNA2 (ephrin A2)
- EPHB3 (EPH receptor B3)
- FAM168B (family with sequence similarity 168 member B)
- FBXW4 (F-box and WD repeat domain containing 4)
- FGF11 (fibroblast growth factor 11)
- FKBP5 (FKBP prolyl isomerase 5)
- GIT1 (GIT ArfGAP 1)
- GUCY1A2 (guanylate cyclase 1 soluble subunit alpha 2)
- HES7 (hes family bHLH transcription factor 7)
- HEYL (hes related family bHLH transcription factor with YRPW motif like)
- HOXD4 (homeobox D4)
- IGFN1 (immunoglobulin like and fibronectin type III domain containing 1)
- INTS3 (integrator complex subunit 3)
- IQSEC2 (IQ motif and Sec7 domain ArfGEF 2)
- ITGB3 (integrin subunit beta 3)
- KIAA0087
- KIAA1467
- KLHL3 (kelch like family member 3)
- LSM11 (LSM11, U7 small nuclear RNA associated)
- LTBP4 (latent transforming growth factor beta binding protein 4)
- LUC7L3 (LUC7 like 3 pre-mRNA splicing factor)
- MAP7D1 (MAP7 domain containing 1)
- MCAT (malonyl-CoA-acyl carrier protein transacylase)
- MED22 (mediator complex subunit 22)
- MED9 (mediator complex subunit 9)
- METAP1 (methionyl aminopeptidase 1)
- MLEC (malectin)
- MSC (musculin)
- MSI1 (musashi RNA binding protein 1)
- MSRB3 (methionine sulfoxide reductase B3)
- NCOR1 (nuclear receptor corepressor 1)
- NHERF1 (NHERF family PDZ scaffold protein 1)
- NOTUM (notum, palmitoleoyl-protein carboxylesterase)
- NPSR1 (neuropeptide S receptor 1)
- OXSR1 (oxidative stress responsive kinase 1)
- PAK3 (p21 (RAC1) activated kinase 3)
- PAN2 (poly(A) specific ribonuclease subunit PAN2)
- PDGFRA (platelet derived growth factor receptor alpha)
- PDS5A (PDS5 cohesin associated factor A)
- PER2 (period circadian regulator 2)
- PGGT1B (protein geranylgeranyltransferase type I subunit beta)
- PHF20 (PHD finger protein 20)
- PIP4K2B (phosphatidylinositol-5-phosphate 4-kinase type 2 beta)
- PLAG1 (PLAG1 zinc finger)
- PLEKHA6 (pleckstrin homology domain containing A6)
- PLPP3 (phospholipid phosphatase 3)
- POLDIP2 (DNA polymerase delta interacting protein 2)
- PRIMA1 (proline rich membrane anchor 1)
- PXK (PX domain containing serine/threonine kinase like)
- RAB43 (RAB43, member RAS oncogene family)
- RAP1B (RAP1B, member of RAS oncogene family)
- RAP2B (RAP2B, member of RAS oncogene family)
- RASD2 (RASD family member 2)
- RASL10B (RAS like family 10 member B)
- RBMS1 (RNA binding motif single stranded interacting protein 1)
- REEP3 (receptor accessory protein 3)
- RIMS4 (regulating synaptic membrane exocytosis 4)
- RNF11 (ring finger protein 11)
- RNF138 (ring finger protein 138)
- RNF220 (ring finger protein 220)
- RNPS1 (RNA binding protein with serine rich domain 1)
- RP11-181C3.1
- RP11-770J1.4
- S1PR2 (sphingosine-1-phosphate receptor 2)
- SCN1B (sodium voltage-gated channel beta subunit 1)
- SEMA4G (semaphorin 4G)
- SEMA6C (semaphorin 6C)
- SF1 (splicing factor 1)
- SGTA (small glutamine rich tetratricopeptide repeat co-chaperone alpha)
- SLC2A8 (solute carrier family 2 member 8)
- SLC39A11 (solute carrier family 39 member 11)
- SLC4A4 (solute carrier family 4 member 4)
- SNCAIP (synuclein alpha interacting protein)
- SPTLC2 (serine palmitoyltransferase long chain base subunit 2)
- SRC (SRC proto-oncogene, non-receptor tyrosine kinase)
- SREK1IP1 (SREK1 interacting protein 1)
- STX3 (syntaxin 3)
- STX6 (syntaxin 6)
- SYT7 (synaptotagmin 7)
- TCAP (titin-cap)
- TCEANC2 (transcription elongation factor A N-terminal and central domain containing 2)
- TCF12 (transcription factor 12)
- TGFB2 (transforming growth factor beta 2)
- TMEM184B (transmembrane protein 184B)
- TOP1 (DNA topoisomerase I)
- TRIM55 (tripartite motif containing 55)
- TRIOBP (TRIO and F-actin binding protein)
- TRPM7 (transient receptor potential cation channel subfamily M member 7)
- TSNARE1 (t-SNARE domain containing 1)
- TVP23C (trans-golgi network vesicle protein 23 homolog C)
- UBFD1 (ubiquitin family domain containing 1)
- UBTD2 (ubiquitin domain containing 2)
- UNC5D (unc-5 netrin receptor D)
- UQCC1 (ubiquinol-cytochrome c reductase complex assembly factor 1)
- VTCN1 (V-set domain containing T cell activation inhibitor 1)
- YWHAZ (tyrosine 3-monooxygenase/tryptophan 5-monooxygenase activation protein zeta)
- ZBTB2 (zinc finger and BTB domain containing 2)
- ZFP69B (ZFP69 zinc finger protein B)
- ZNF335 (zinc finger protein 335)
- ZNF692 (zinc finger protein 692)

Score weaker than -0.2, or not scored (268):
SLC16A10, ATP8B2, MCTP2, COL22A1, SETD7, TRAF6, RNF115, RAD51D, DCPS, ELOA, NPTXR, CHMP7, NOVA2, SPTBN2, GPR153, VTI1B, SH3PXD2A, PHACTR4, JAKMIP2, ADD1, ABLIM1, AHCY, TEX261, SEL1L, PVRL1,
SLC25A42, CHRM1, PCDH19, ARHGEF39, CFAP263, POLR3A, FXYD5, MXD1, SLC2A12, ROBO4, ABHD4, CYB5B, CTDSPL, JADE2, LRRC20, ZNF24, PLEKHO1, CARM1, FBXO41, CD47, HMGCR, GPR111, ZMIZ2, TBC1D22B, SLC8A1,
NRP2, EARS2, MDN1, NDUFAF5, SAMD10, SNN, B3GAT1, PLCG1, GRIN2A, GMPPA, PCDH1, LRCH3, RGS3, DGCR8, PDE1B, TEAD2, MOCS1, IPO9, SSH3, OTUD7A, EDC3, HHIP, SCEL, ATP5J2-PTCD1, HYCC2,
TNKS, PTGIS, TP63, CABP7, ERLIN1, CSRNP1, NXN, PTCD1, CACNA1C, CLEC10A, EEIG1, GPANK1, MAP2K1, TRPV2, AAK1, BAIAP2L1, PARVA, VLDLR, RGS17, SHROOM2, POU2F2, TMEM245, CREBL2, CLCN5, GNAQ,
RPS6KL1, FZD5, TNPO1, FMO2, NDUFA7, CACNA1I, R3HDM4, MMP15, ENC1, ANGEL1, MRPL45, CCNT1, SHMT1, FOS, KREMEN2, BID, TMEM135, DNAJC18, FAM149B1, AGO1, KCNB1, ZBTB4, MYH9, HPS3, C2orf72,
FAM53C, REPS2, SLC35B1, CNNM1, GPT2, BAHD1, SRF, SMAD2, KLF7, TCEAL4, KLF10, EPB41L1, PDGFC, ATRN, LOX, SLC35F6, CLUH, SLC6A8, SHB, GFPT1, SLC27A1, ZBTB3, CCDC6, BCAS3, KLHL24,
AC027763.2, GGCX, RNF24, ZMYM3, PPARGC1B, NFAT5, LSM14B, HDAC2, EIF5, OLR1, ACER3, PCF11, IGFBP5, WT1, SRPK1, TNRC18, PLCH2, METTL20, FRMPD4, CRTC3, RBM23, KPNA4, POLR3H, FLNB, PGF,
CCNQ, SPRED3, KCNN3, SKP1, NXPH3, FRK, PHKA2, PHF7, IGF2BP1, TNFRSF8, TFG, CSNK1A1, PKDCC, UBE2J1, TPRG1, TMEM233, ZNF704, EIF4B, ERCC1, KCNK5, HSPB6, LRP10, RRP15, SCN1A, ARHGAP19-SLIT1,
NLRC5, MSH2, PLEKHH2, RNF19B, FUBP1, DDB2, KCTD10, UBE2R2, SAMD1, TOMM70A, NFIB, BMP2K, RAB3B, ABAT, PHF21A, WDR7, DUSP16, NABP1, PHLDB1, FGF5, LRIG3, ZNF473, PPP1R12B, CD72, C7orf63,
DBP, TP53, TRABD2B, WIZ, RCE1, ARAP1, FCHSD1, GRIN2B, AARS2, RPL28, DYRK3, FARSB, UBOX5, PHC1, TRAF3IP2, DLG4, OTUB2, PHLDA3, STX17, NXF1, C15orf38-AP3S2, ATP6V1A, NDST1, HCN4, QTMAN,
ST3GAL1, SOCS6, HMOX2, CDK6, N4BP3, SNX1, POLR1E, CDC73, LARP4B, SLC7A6, ATF7IP, KMT2D, M6PR, TMEM194A, GAB2, NCDN, KIF5A, KAT7

microRNA family: miR-149-5p (seed CUGGCUC)
Members: mml-miR-149-5p UCUGGCUCCGUGUCUUCACUCCC
